Organism: Lactuca sativa
Source: MapMan bin assignment (PLAZA 5.0)

Pyrophosphorylase (2):
Lsat_1_v5_gn_2_117921, Lsat_1_v5_gn_9_63521

Pyrophosphorylase activator (2):
Lsat_1_v5_gn_4_73600, Lsat_1_v5_gn_4_180561

Pyrophosphohydrolase (1):
Lsat_1_v5_gn_8_78740

MapMan bin: Carbohydrate metabolism > nucleotide sugar biosynthesis > GDP-D-mannose biosynthesis
Identifier: 3.13.1
Parent bin: Carbohydrate metabolism > nucleotide sugar biosynthesis
Child terms with annotated genes: Carbohydrate metabolism > nucleotide sugar biosynthesis > GDP-D-mannose biosynthesis > GDP-D-mannose pyrophosphorylase (VTC1) (2); Carbohydrate metabolism > nucleotide sugar biosynthesis > GDP-D-mannose biosynthesis > GDP-D-mannose pyrophosphorylase activator (KONJAC) (2); Carbohydrate metabolism > nucleotide sugar biosynthesis > GDP-D-mannose biosynthesis > GDP-D-mannose pyrophosphohydrolase (NUDT9) (1)
